One subsystem of Gut microbiome atlas model msp_0628, a genome-scale metabolic model of Muribaculaceae bacterium sp1 (metagenomic species pangenome msp_0628): 10 reactions.
The model file names no subsystems; reactions are grouped by the subsystem or pathway that their identifiers have in BiGG, VMH, KEGG or MetaCyc, so a group may be only a fragment of its pathway.

1. Oxalosuccinate:NADP+ oxidoreductase (decarboxylating), EC 1.1.1.42
   H+ + Oxalosuccinate -> CO2 + 2-Oxoglutarate  (cytosol)

2. 2-oxoglutarate:ferredoxin oxidoreductase (decarboxylating), EC 1.2.7.3
   CoA + 2-Oxoglutarate + 2 Oxidizedferredoxin -> CO2 + 2 H+ + Succinyl-CoA + 2 Reducedferredoxin  (cytosol)

3. (S)-malate:NAD+ oxidoreductase, EC 1.1.1.37
   NAD + L-Malate <-> NADH + Oxaloacetate + H+  (cytosol)

4. Pyruvate:carbon-dioxide ligase (ADP-forming), EC 6.4.1.1
   ATP + Pyruvate + H2CO3 <-> ADP + Phosphate + Oxaloacetate + H+  (cytosol)

5. Citrate oxaloacetate-lyase ((pro-3S)-CH2COO- -> acetyl-CoA), EC 2.3.3.1, 2.3.3.3, 4.1.3.7
   H2O + Acetyl-CoA + Oxaloacetate -> CoA + H+ + Citrate  (cytosol)

6. citrate hydro-lyase, EC 4.2.1.3, 4.2.1.4
   Citrate <-> H2O + cis-Aconitate  (cytosol)

7. isocitrate hydro-lyase, EC 4.2.1.3
   Isocitrate <-> H2O + cis-Aconitate  (cytosol)

8. (S)-Malate hydro-lyase, EC 4.2.1.2
   L-Malate <-> H2O + Fumarate  (cytosol)

9. Succinate:ubiquinone oxidoreductase, EC 1.3.5.1
   Succinate + Q <-> Fumarate + QH2  (cytosol)

10. Isocitrate:NADP+ oxidoreductase (decarboxylating), EC 1.1.1.42
   NADPH + H+ + Oxalosuccinate -> NADP + Isocitrate  (cytosol)

Subsystem: Citrate cycle (TCA cycle)